L-proline biosynthesis in Mesobacillus boroniphilus JCM 21738

Class: Amino-acid biosynthesis. Proteins placed by automatic annotation (unreviewed entries).

Sub-pathway: L-proline from L-glutamate 5-semialdehyde
Step 1 of 1: pyrroline-5-carboxylate reductase (EC 1.5.1.2). Genes: proC (JCM21738_2106, W4RN58)
  L-proline + NAD(+) = (S)-1-pyrroline-5-carboxylate + NADH + 2 H(+) [RHEA:14105]
  L-proline + NADP(+) = (S)-1-pyrroline-5-carboxylate + NADPH + 2 H(+) [RHEA:14109]
Step 1 of 1: pyrroline-5-carboxylate reductase (EC 1.5.1.2). Genes: proC (JCM21738_3964, W4RTR1)
  L-proline + NADP(+) = (S)-1-pyrroline-5-carboxylate + NADPH + 2 H(+) [RHEA:14109]
  L-proline + NAD(+) = (S)-1-pyrroline-5-carboxylate + NADH + 2 H(+) [RHEA:14105]

Not placed at a step:
Other members. Genes: JCM21738_1312 (W4RJI0)
